Organism: Anopheles stephensi. Proteins placed by automatic annotation (unreviewed entries).

Sub-pathway: AMP from IMP
Step 1 of 2: adenylosuccinate synthase (EC 6.3.4.4). Genes: ASTEI03377 (A0A182Y4J1)
  IMP + L-aspartate + GTP = N(6)-(1,2-dicarboxyethyl)-AMP + GDP + phosphate + 2 H(+) [RHEA:15753]
Step 2 of 2: adenylosuccinate lyase (EC 4.3.2.2). Genes: ASTEI11316 (A0A182YS80)
  N(6)-(1,2-dicarboxyethyl)-AMP = fumarate + AMP [RHEA:16853]
  (2S)-2-[5-amino-1-(5-phospho-beta-D-ribosyl)imidazole-4-carboxamido]succinate = 5-amino-1-(5-phospho-beta-D-ribosyl)imidazole-4-carboxamide + fumarate [RHEA:23920]

Pathway: AMP biosynthesis via de novo pathway (purine metabolism) in Anopheles stephensi.
